Organism: Solanum lycopersicum
Source: MapMan bin assignment (PLAZA 5.0)

Peroxidase (10):
- APX6 (thylakoid-bound ascorbate peroxidase 6)
- LOC101263901 (thylakoid lumenal 29 kDa protein, chloroplastic-like)
- LOC101257790 (putative L-ascorbate peroxidase 6)
- LOC101264583 (L-ascorbate peroxidase 5)
- Solyc06g060260.3
- LOC101264282 (L-ascorbate peroxidase 3)
- APX2 (cytosolic ascorbate peroxidase 2)
- APX1 (cytosolic ascorbate peroxidase 1)
- LOC101264261 (L-ascorbate peroxidase 3, peroxisomal)
- LOC101258987 (L-ascorbate peroxidase 2, cytosolic)

Monodehydroascorbate reductase (3):
LOC101253550 AFRR MDHAR

Dehydroascorbate reductase (7):
- Solyc09g056180.3
- DHAR1 (dehydroascorbate reductase 1)
- LOC101254215 (glutathione S-transferase DHAR2-like)
- Solyc11g039930.2
- DHAR2 (dehydroascorbate reductase)
- Solyc04g064470.2
- Solyc05g013950.1

Glutathione reductase (2):
- GR (glutathione reductase, chloroplastic)
- GR1 (glutathione reductase)

Cyt-b561 electron shuttle hemoprotein (5):
LOC104647295, LOC101259568, LOC101256550, LOC101259871, LOC101249610

Metabolism (23):
LOC101261840, IMP3, PMM, LOC101265246, IMP1, LOC101264724, LOC101256451, Solyc08g076550.3, IMP2, LOC101267428, GGP1, LOC101257102, GMP, gldh, Solyc02g086090.4, LOC101256030, GME2, GME1, LOC101248982, LOC101263257, GGP2, LOC101254135, LOC101266861

MapMan bin: Redox homeostasis > ascorbate-based redox regulation
Identifier: 10.5
Parent bin: Redox homeostasis
Child terms with annotated genes: Redox homeostasis > ascorbate-based redox regulation > ascorbate peroxidase (APX) (10); Redox homeostasis > ascorbate-based redox regulation > monodehydroascorbate reductase (MDAR) (3); Redox homeostasis > ascorbate-based redox regulation > dehydroascorbate reductase (DHAR) (7); Redox homeostasis > ascorbate-based redox regulation > glutathione reductase (GR) (2); Redox homeostasis > ascorbate-based redox regulation > cyt-b561 electron shuttle hemoprotein (CYBASC) (5); Redox homeostasis > ascorbate-based redox regulation > ascorbate metabolism (23)
